Organism: Oribacterium parvum ACB1. Proteins placed by automatic annotation (unreviewed entries).

Sub-pathway: protein N(6)-(lipoyl)lysine from octanoyl-[acyl-carrier-protein]
Step 2 of 2: lipoyl synthase (EC 2.8.1.8). Genes: lipA (HMPREF9625_01466, G9WQ33)
  [[Fe-S] cluster scaffold protein carrying a second [4Fe-4S](2+) cluster] + N(6)-octanoyl-L-lysyl-[protein] + 2 oxidized [2Fe-2S]-[ferredoxin] + 2 S-adenosyl-L-methionine + 4 H(+) = [[Fe-S] cluster scaffold protein] + N(6)-[(R)-dihydrolipoyl]-L-lysyl-[protein] + 4 Fe(3+) + 2 hydrogen sulfide + 2 5'-deoxyadenosine + 2 L-methionine + 2 reduced [2Fe-2S]-[ferredoxin] [RHEA:16585]

Pathway: protein lipoylation via endogenous pathway (protein modification) in Oribacterium parvum ACB1.
